Organism: Amycolatopsis rifamycinica. Proteins placed by automatic annotation (unreviewed entries).

Other members. Genes: DV20_42675 (A0A066TMC4)

Pathway: protein glycosylation (protein modification) in Amycolatopsis rifamycinica.
